EMBL GEMs Staphylococcus lutrae ATCC 700373: Carbohydrates and related molecules
Organism: Staphylococcus lutrae ATCC 700373
3 reactions and 1 gene.
The model file names no subsystems; reactions are grouped by the subsystem or pathway that their identifiers have in BiGG, VMH, KEGG or MetaCyc, so a group may be only a fragment of its pathway.

1. Arabinose reductase (ARABRr), EC 1.1.1.2, 1.1.1.21
   L-Arabinose + H+ + NADPH <-> NADP+ + L Arabinitol  (cytosol)
   Genes: WP_085236324.1

2. FORAMD, EC 3.5.1.49
   H2O + Formamide -> Formate + Ammonium  (cytosol)

3. Inositol catabolic reactions  lumped (INSCR)
   ATP + 2-Inosose -> ADP + Dihydroxyacetone phosphate + 2 H+ + Malonate semialdehyde  (cytosol)